Glycolysis in Notoacmeibacter ruber

Class: Carbohydrate degradation. Proteins placed by automatic annotation (unreviewed entries).

Sub-pathway: D-glyceraldehyde 3-phosphate and glycerone phosphate from D-glucose
Step 2 of 4: glucose-6-phosphate isomerase (EC 5.3.1.9). Genes: pgi (D8780_01775, A0A3L7JF85)
  alpha-D-glucose 6-phosphate = beta-D-fructose 6-phosphate [RHEA:11816]
Step 3 of 4: diphosphate--fructose-6-phosphate 1-phosphotransferase (EC 2.7.1.90). Genes: D8780_08265 (A0A3L7JBT9)
  beta-D-fructose 6-phosphate + diphosphate = beta-D-fructose 1,6-bisphosphate + phosphate + H(+) [RHEA:13613]

Sub-pathway: D-glyceraldehyde 3-phosphate from glycerone phosphate
Step 1 of 1: triose-phosphate isomerase (EC 5.3.1.1). Genes: tpiA (D8780_06810, A0A3L7JC07)
  D-glyceraldehyde 3-phosphate = dihydroxyacetone phosphate [RHEA:18585]

Sub-pathway: pyruvate from D-glyceraldehyde 3-phosphate
Step 2 of 5: phosphoglycerate kinase (EC 2.7.2.3). Genes: pgk (D8780_11410, A0A3L7JEI7)
  (2R)-3-phosphoglycerate + ATP = (2R)-3-phospho-glyceroyl phosphate + ADP [RHEA:14801]
Step 3 of 5: phosphoglycerate mutase (2,3-diphosphoglycerate-dependent) (EC 5.4.2.11); phosphoglycerate mutase (2,3-diphosphoglycerate-independent) (EC 5.4.2.12). Genes: gpmA (D8780_14485, A0A3L7JGD8)
  (2R)-2-phosphoglycerate = (2R)-3-phosphoglycerate [RHEA:15901]
Step 4 of 5: phosphopyruvate hydratase (EC 4.2.1.11). Genes: eno (D8780_06385, A0A3L7JLQ0)
  (2R)-2-phosphoglycerate = phosphoenolpyruvate + H2O [RHEA:10164]
Step 5 of 5: pyruvate kinase (EC 2.7.1.40). Genes: pyk (D8780_11330, A0A3L7JDG3)
  pyruvate + ATP = phosphoenolpyruvate + ADP + H(+) [RHEA:18157]
